Lipid IV(A) biosynthesis in Eikenella longinqua

Class: Glycolipid biosynthesis. Proteins placed by automatic annotation (unreviewed entries).

Sub-pathway: lipid IV(A) from (3R)-3-hydroxytetradecanoyl-[acyl-carrier-protein] and UDP-N-acetyl-alpha-D-glucosamine
Step 1 of 6: acyl-[acyl-carrier-protein]--UDP-N-acetylglucosamine O-acyltransferase (EC 2.3.1.129). Genes: lpxA (A7P95_10475, A0A1A9RUV5)
  a (3R)-hydroxyacyl-[ACP] + UDP-N-acetyl-alpha-D-glucosamine = a UDP-3-O-[(3R)-3-hydroxyacyl]-N-acetyl-alpha-D-glucosamine + holo-[ACP] [RHEA:67812]
Step 2 of 6: UDP-3-O-acyl-N-acetylglucosamine deacetylase (EC 3.5.1.108). Genes: lpxC (A7P95_05055, A0A1A9RXY0)
  a UDP-3-O-[(3R)-3-hydroxyacyl]-N-acetyl-alpha-D-glucosamine + H2O = a UDP-3-O-[(3R)-3-hydroxyacyl]-alpha-D-glucosamine + acetate [RHEA:67816]
Step 4 of 6: UDP-2,3-diacylglucosamine diphosphatase (EC 3.6.1.54). Genes: lpxH (A7P95_09680, A0A1A9RV01)
  UDP-2-N,3-O-bis[(3R)-3-hydroxytetradecanoyl]-alpha-D-glucosamine + H2O = 2-N,3-O-bis[(3R)-3-hydroxytetradecanoyl]-alpha-D-glucosaminyl 1-phosphate + UMP + 2 H(+) [RHEA:25213]
Step 6 of 6: tetraacyldisaccharide 4'-kinase (EC 2.7.1.130). Genes: lpxK (A7P95_08850, A0A1A9RW83)
  a lipid A disaccharide + ATP = a lipid IVA + ADP + H(+) [RHEA:67840]
